# Lipid metabolism > lipid degradation > fatty acid degradation > core beta-oxidation > KAT 3-ketoacyl-CoA thiolase

Organism: Galdieria sulphuraria
Source: MapMan bin assignment (Mercator4 X4, Ensembl Plants 39)

Genes assigned to this bin (1):
- Gasu_52740 (peroxisomal fatty acid beta-oxidation multifunctional protein)

Identifier: 5.7.3.2.3
Parent bin: Lipid metabolism > lipid degradation > fatty acid degradation > core beta-oxidation
